One subsystem of EMBL GEMs Streptomyces varsoviensis NRRL ISP 5346, a genome-scale metabolic model of Streptomyces varsoviensis NRRL ISP 5346: 4 reactions and 4 genes.
The model file names no subsystems; reactions are grouped by the subsystem or pathway that their identifiers have in BiGG, VMH, KEGG or MetaCyc, so a group may be only a fragment of its pathway.

reaction | equation | compartment | EC | gene rule | PMID
3-hydroxyacyl-CoA dehydratase (3-hydroxyisobutyryl-CoA) (mitochondria) | H2O + 2-Methylprop-2-enoyl-CoA → (S)-3-Hydroxyisobutyryl-CoA | cytosol | 4.2.1.17 | - | -
2 Methylprop 2 enoyl CoA  2 Methylbut 2 enoyl CoA | H2O + Trans-2-Methylbut-2-enoyl-CoA ⇌ (S)-3-Hydroxy-2-methylbutyryl-CoA | cytosol | 4.2.1.17 | WP_030893125.1 or WP_078645730.1 | -
3 hydroxyacyl CoA dehydrogenase  2 Methylacetoacetyl CoA | NAD+ + (S)-3-Hydroxy-2-methylbutyryl-CoA ⇌ H+ + NADH + 2-Methyl-3-acetoacetyl-CoA | cytosol | 1.1.1.35 | - | -
2-Methylacetyl-CoA thiolase | CoA + 2-Methyl-3-acetoacetyl-CoA → Acetyl-CoA + Propanoyl-CoA | cytosol | 2.3.1.9 | WP_030876239.1 or WP_030890839.1 | -

Subsystem: Valine, leucine and isoleucine degradation